Polypeptide chain elongation in Sphingomonas jatrophae

Class: Protein biosynthesis. Proteins placed by automatic annotation (unreviewed entries).

Other members. Genes: efp (SAMN05192580_1136, A0A1I6JZM8)
